# Sulfur metabolism - Intestinibaculum porci
KEGG pathway ebm00920
Organism: Intestinibaculum porci (Prokaryotes > Bacteria > other Bacillota > Intestinibaculum)
Projected from a reference pathway through KEGG orthologs, so not all of it need apply to this organism.
Only part of this genome's gene assignments is listed here.
Class: Metabolism > Energy metabolism

[Cysteine biosynthesis, serine => cysteine (module M00021, complete in this genome)]
1) L-Serine => O-Acetyl-L-serine. L-Serine + Acetyl-CoA <=> O-Acetyl-L-serine + CoA (R00586, EC 2.3.1.30). Catalysed by serine O-acetyltransferase: SG0102_29680.
2) O-Acetyl-L-serine + Hydrogen sulfide => L-Cysteine. O-Acetyl-L-serine + Hydrogen sulfide <=> L-Cysteine + Acetate (R00897, EC 2.5.1.47). Catalysed by cysteine synthase: cysK (SG0102_03400).

[Further reactions]
- Sulfate <=> Adenylyl sulfate. ATP + Sulfate <=> Diphosphate + Adenylyl sulfate (R00529, EC 2.7.7.4). Catalysed by sulfate adenylyltransferase subunit 1: SG0102_26820; sulfate adenylyltransferase subunit 2: cysD (SG0102_26830).
- Sulfite <=> Hydrogen sulfide. Hydrogen sulfide + 3 NADP+ + 3 H2O <=> Sulfite + 3 NADPH + 3 H+ (R00858, EC 1.8.1.2). Catalysed by anaerobic sulfite reductase subunit C: asrC (SG0102_10910); anaerobic sulfite reductase subunit A: asrA (SG0102_10890); anaerobic sulfite reductase subunit B: asrB (SG0102_10900).
- Adenylyl sulfate <=> Sulfite. AMP + Sulfite + FAD <=> Adenylyl sulfate + FADH2 (R08553, EC 1.8.99.2). Catalysed by adenylylsulfate reductase, subunit A: SG0102_26850; adenylylsulfate reductase, subunit B: SG0102_26840.
- 3'-Phosphoadenylyl sulfate => Adenylyl sulfate. 3'-Phosphoadenylyl sulfate + H2O <=> Adenylyl sulfate + Orthophosphate (R00508, EC 3.1.3.7). Catalysed by bifunctional oligoribonuclease and PAP phosphatase NrnA: SG0102_10080.
- Sulfite <=> Hydrogen sulfide. Sulfite + 3 NADH + 3 H+ <=> Hydrogen sulfide + 3 NAD+ + 3 H2O (R10146). Catalysed by anaerobic sulfite reductase subunit C: asrC; anaerobic sulfite reductase subunit A: asrA; anaerobic sulfite reductase subunit B: asrB.
- L-Homoserine => O-Succinyl-L-homoserine. Succinyl-CoA + L-Homoserine <=> CoA + O-Succinyl-L-homoserine (R01777, EC 2.3.1.46). Catalysed by homoserine O-succinyltransferase/O-acetyltransferase: metA (SG0102_08360).

[Other genes on the map]
- SG0102_26860: hypothetical protein [K02045; EC 7.3.2.3]
- SG0102_26880: sulfate ABC transporter permease subunit CysT [K02046]
- SG0102_26870: sulfate ABC transporter permease subunit CysW [K02047]
- SG0102_26890: sulfate transporter subunit [K23163]

[Modules complete in this genome]
- Cysteine biosynthesis, serine => cysteine (M00021)
